Organism: Cyclonatronum proteinivorum. Proteins placed by automatic annotation (unreviewed entries).

Sub-pathway: adenosylcobalamin from cob(II)yrinate a,c-diamide
Step 2 of 7: corrinoid adenosyltransferase (EC 2.5.1.17). Genes: CYPRO_0898 (A0A345UI73)
  2 cob(II)alamin + reduced [electron-transfer flavoprotein] + 2 ATP = 2 adenosylcob(III)alamin + 2 triphosphate + oxidized [electron-transfer flavoprotein] + 3 H(+) [RHEA:28671]
  2 cob(II)yrinate a,c diamide + reduced [electron-transfer flavoprotein] + 2 ATP = 2 adenosylcob(III)yrinate a,c-diamide + 2 triphosphate + oxidized [electron-transfer flavoprotein] + 3 H(+) [RHEA:11528]

Pathway: adenosylcobalamin biosynthesis (cofactor biosynthesis) in Cyclonatronum proteinivorum.
